Organism: Microbacterium thalassium. Proteins placed by automatic annotation (unreviewed entries).

Other members. Genes: HD594_001604 (A0A7X0KUL3)

Pathway: dTDP-L-rhamnose biosynthesis (carbohydrate biosynthesis) in Microbacterium thalassium.
